Organism: Crypturellus undulatus. Proteins placed by automatic annotation (unreviewed entries).

Sub-pathway: dimethylallyl diphosphate from isopentenyl diphosphate
Step 1 of 1: isopentenyl-diphosphate Delta-isomerase (EC 5.3.3.2). Genes: Idi1 (CRYUND_R13433, A0A7K4L2F5)
  isopentenyl diphosphate = dimethylallyl diphosphate [RHEA:23284]

Pathway: dimethylallyl diphosphate biosynthesis (isoprenoid biosynthesis) in Crypturellus undulatus.
